(S)-3-hydroxy-3-methylglutaryl-CoA degradation in Setaria viridis

Class: Metabolic intermediate metabolism. Proteins placed by automatic annotation (unreviewed entries).

Sub-pathway: acetoacetate from (S)-3-hydroxy-3-methylglutaryl-CoA
Step 1 of 1: hydroxymethylglutaryl-CoA lyase (EC 4.1.3.4). Genes: SEVIR_8G024700v2 (A0A4U6TAX9), SEVIR_7G324200v2 (A0A4U6U300), SEVIR_6G139400v2 (A0A4U6U4Z9), SEVIR_5G045900v2 (A0A4U6UCY6)
  (3S)-3-hydroxy-3-methylglutaryl-CoA = acetoacetate + acetyl-CoA [RHEA:24404]
